One subsystem of 16bestgem Saccharina latissima FEMALE, a genome-scale metabolic model of Saccharina latissima: 3 reactions and 1 gene.

- 1-oleoyl-2-palmitoyl-phosphatidylglycerol + dioxygen + 2 a reduced ferredoxin [iron-sulfur] cluster + 2 H+ → 1-oleoyl-2-(3E)-hexadecenoyl-phosphatidylglycerol + 2 H2O + 2 an oxidized ferredoxin [iron-sulfur] cluster in the cytosol. RXN-1725, encoded by S_latissima_F_contig10_27_1.
- 1-linoleoyl-2-palmitoyl-phosphatidylglycerol + dioxygen + 2 a reduced ferredoxin [iron-sulfur] cluster + 2 H+ → 2 H2O + 2 an oxidized ferredoxin [iron-sulfur] cluster + 1-linoleoyl-2-(3E)-hexadecenoyl-phosphatidylglycerol in the cytosol. RXN-8318, encoded by S_latissima_F_contig10_27_1.
- 1-α-linolenoyl-2-palmitoyl-phosphatidylglycerol + dioxygen + 2 a reduced ferredoxin [iron-sulfur] cluster + 2 H+ → 1-α-linolenoyl-2-(3E)-hexadecenoyl-phosphatidylglycerol + 2 H2O + 2 an oxidized ferredoxin [iron-sulfur] cluster in the cytosol. RXN-8319, encoded by S_latissima_F_contig10_27_1.

Subsystem: phospholipid desaturation